Zkscan1
Organism: Rattus norvegicus (translated from human by orthology)
Evidence: text mining, prediction, high-throughput screens or automatic expansion of pathway diagrams; not curated as such by hand
Identifier: Q4KLI1
Protein name: Zinc finger protein with KRAB and SCAN domains 1

Text-mined or predicted regulation:
- Foxa1 regulates transcription of Zkscan1 [PAZAR, DoRothEA confidence D; PMID 21572391]
- Transcription factors without a cited paper, each regulates transcription of Zkscan1: A6HTZ6, Taf1 [ENCODE-proximal]; Egr1, Ets1, Gata2, Gata3, Hnf4a, Mitf, Tfap2c [PAZAR, DoRothEA confidence D]; Fos [JASPAR, PAZAR, DoRothEA confidence C]; Sp2 [ENCODE-proximal, ReMap, DoRothEA confidence D]